Organism: Brassica rapa

Inferred computationally, by protein orthology, from the curated rice pathway; names of forms and residue numbers follow that pathway's proteins.

Steps (the source gives no order):

Step 1: leucopelargonidin+alpha-ketoglutarate+O2->pelargonidin+succinate+CO2+H2O
leucopelargonidin + 2OG + O2 => pelargonidin + SUCCA + CO2 + H2O
Takes place in: cytosol
Where:
  leucopelargonidin = cis-3,4-leucopelargonidin
  2OG = 2-oxoglutarate(2-)
  pelargonidin = pelargonidin chloride
  SUCCA = succinate(2-)

Step 2: Leucocyanidin oxygenase
leucocyanidin + 2OG + O2 => cyanidin + SUCCA + CO2 + H2O
Takes place in: cytosol
Catalyst: A01p015050.1_BraROA, 2-oxoglutarate-dependent dioxygenase activity (EC 1.14.11)
Where:
  cyanidin = cyanidin cation

Participating genes (1): A01p015050.1_BraROA

Pathway: Anthocyanin biosynthesis (pelargonidin 3-O-glucoside, cyanidin 3-O-glucoside)
Plant Reactome R-BRA-1119440; GO: anthocyanin-containing compound biosynthetic process (GO:0009718)

Parent pathway: Secondary metabolism